Pathway: beta-Alanine metabolism - Candidatus Methylopumilus planktonicus
KEGG pathway mbat00410
Organism: Candidatus Methylopumilus planktonicus (Prokaryotes > Bacteria > Betaproteobacteria > Methylopumilus)
Projected from a reference pathway through KEGG orthologs, so not all of it need apply to this organism.
Class: Metabolism > Metabolism of other amino acids

[Reactions]
- beta-Alanine => Pantothenate. ATP + (R)-Pantoate + beta-Alanine <=> AMP + Diphosphate + Pantothenate (R02473, EC 6.3.2.1). Catalysed by pantoate--beta-alanine ligase: panC (BN1208_1107).
- L-Aspartate => beta-Alanine. L-Aspartate <=> beta-Alanine + CO2 (R00489, EC 4.1.1.11). Catalysed by aspartate 1-decarboxylase: panD (BN1208_1108).
